Organism: Blastomyces gilchristii SLH14081. Proteins placed by automatic annotation (unreviewed entries).

Member: diacylglycerol O-acyltransferase (EC 2.3.1.20). Genes: BDBG_01688 (A0A179UDB8)
  an acyl-CoA + a 1,2-diacyl-sn-glycerol = a triacyl-sn-glycerol + CoA [RHEA:10868]

Pathway: triacylglycerol biosynthesis (glycerolipid metabolism) in Blastomyces gilchristii SLH14081.
